Organism: Fusarium floridanum. Proteins placed by automatic annotation (unreviewed entries).

Other members. Genes: CEP51_002213 (A0A428SCN5)

Pathway: pyridoxal 5'-phosphate salvage (cofactor metabolism) in Fusarium floridanum.
